A KEGG organism pathway
Organism: Pseudoalteromonas nigrifaciens (Prokaryotes > Bacteria > other Gammaproteobacteria > Pseudoalteromonas)
Projected from a reference pathway through KEGG orthologs, so not all of it need apply to this organism.

## Interactions and regulation (reference wiring, genes placed by orthology)
  Key: -> activation, -| inhibition, => induced expression, =| repressed expression, --- binding, -+- dissociation, ..> indirect effect, -/- lost interaction, ... state change.
  C18G peptide -> phoQ
  phoQ -> phoP
  dppA --- dppB
  cpxA -> cpxR
  cpxR => amiA; dsbA; PNIG_a2919 [PPIA]/PNIG_b0477 [PPIA]
  dppD --- dppB
  dppF --- dppC
  acrA/PNIG_a2949 [acrA]/PNIG_a0227 [acrA] --- acrB/PNIG_a0226 [acrB]
  the complex of acrA/PNIG_a2949 [acrA]/PNIG_a0227 [acrA] + acrB/PNIG_a0226 [acrB] --- tolC
  lpxA -> KDO2-lipid A

## Genes
  phoQ (PNIG_a1708): two-component system, OmpR family, sensor histidine kinase PhoQ [K07637; EC 2.7.13.3]
  phoP (PNIG_a1709): two-component system, OmpR family, response regulator PhoP [K07660]
  eptA (PNIG_a3534): phosphoethanolamine transferase [K03760; EC 2.7.8.43]
  eptA (PNIG_a2272): phosphoethanolamine transferase [K03760; EC 2.7.8.43]
  eptA (PNIG_a2289): phosphoethanolamine transferase [K03760; EC 2.7.8.43]
  dppA (PNIG_a2715): dipeptide transport system substrate-binding protein [K19226]
  dppB (PNIG_a2716): dipeptide transport system permease protein [K19227]
  dppC (PNIG_a2717): dipeptide transport system permease protein [K19228]
  dppD (PNIG_a2718): dipeptide transport system ATP-binding protein [K19229]
  dppF (PNIG_a2719): dipeptide transport system ATP-binding protein [K19230]
  cpxA (PNIG_a0463): two-component system, OmpR family, sensor histidine kinase CpxA [K07640; EC 2.7.13.3]
  cpxR (PNIG_a0464): two-component system, OmpR family, response regulator CpxR [K07662]
  amiA (PNIG_a0307): N-acetylmuramoyl-L-alanine amidase [K01448; EC 3.5.1.28]
  dsbA (PNIG_a0288): thiol:disulfide interchange protein DsbA [K03673; EC 1.8.4.15]
  dsbA (PNIG_a0289): thiol:disulfide interchange protein DsbA [K03673; EC 1.8.4.15]
  PNIG_a2919: peptidyl-prolyl cis-trans isomerase A (cyclophilin A) [K03767; EC 5.2.1.8]
  PNIG_b0477: hypothetical protein [K03767; EC 5.2.1.8]
  acrA (PNIG_b0449): membrane fusion protein [K03585]
  PNIG_a2949: hypothetical protein [K03585]
  PNIG_a0227: hypothetical protein [K03585]
  acrB (PNIG_b0450): multidrug efflux pump [K18138]
  acrB (PNIG_a2951): multidrug efflux pump [K18138]
  PNIG_a0226: hypothetical protein [K18138]
  tolC (PNIG_a3302): outer membrane channel protein [K12340]
  lpxA (PNIG_a2682): UDP-N-acetylglucosamine acyltransferase [K00677; EC 2.3.1.129]

The pathway described above: Cationic antimicrobial peptide (CAMP) resistance - Pseudoalteromonas nigrifaciens
KEGG pathway png01503
Class: Human Diseases > Drug resistance: antimicrobial
